Organism: Phyllobacterium phragmitis. Proteins placed by automatic annotation (unreviewed entries).

Sub-pathway: (S)-tetrahydrodipicolinate from L-aspartate
Step 1 of 4: aspartate kinase (EC 2.7.2.4). Genes: C5748_24025 (A0A2S9IK84)
  L-aspartate + ATP = 4-phospho-L-aspartate + ADP [RHEA:23776]
Step 2 of 4: aspartate-semialdehyde dehydrogenase (EC 1.2.1.11). Genes: asd (C5748_24145, A0A2S9IKC3)
  L-aspartate 4-semialdehyde + phosphate + NADP(+) = 4-phospho-L-aspartate + NADPH + H(+) [RHEA:24284]
Step 3 of 4: 4-hydroxy-tetrahydrodipicolinate synthase (EC 4.3.3.7). Genes: dapA (C5748_01495, A0A2S9IZ87)
  L-aspartate 4-semialdehyde + pyruvate = (2S,4S)-4-hydroxy-2,3,4,5-tetrahydrodipicolinate + H2O + H(+) [RHEA:34171]
Step 4 of 4: 4-hydroxy-tetrahydrodipicolinate reductase (EC 1.17.1.8). Genes: dapB (C5748_11295, A0A2S9ISG9)
  (S)-2,3,4,5-tetrahydrodipicolinate + NAD(+) + H2O = (2S,4S)-4-hydroxy-2,3,4,5-tetrahydrodipicolinate + NADH + H(+) [RHEA:35323]
  (S)-2,3,4,5-tetrahydrodipicolinate + NADP(+) + H2O = (2S,4S)-4-hydroxy-2,3,4,5-tetrahydrodipicolinate + NADPH + H(+) [RHEA:35331]

Sub-pathway: LL-2,6-diaminopimelate from (S)-tetrahydrodipicolinate (succinylase route)
Step 1 of 3: 2,3,4,5-tetrahydropyridine-2,6-dicarboxylate N-succinyltransferase (EC 2.3.1.117). Genes: dapD (C5748_11175, A0A2S9IRY5)
  (S)-2,3,4,5-tetrahydrodipicolinate + succinyl-CoA + H2O = (S)-2-succinylamino-6-oxoheptanedioate + CoA [RHEA:17325]
Step 3 of 3: succinyl-diaminopimelate desuccinylase (EC 3.5.1.18). Genes: dapE (C5748_11195, A0A2S9IRX9)
  N-succinyl-(2S,6S)-2,6-diaminopimelate + H2O = (2S,6S)-2,6-diaminopimelate + succinate [RHEA:22608]

Sub-pathway: DL-2,6-diaminopimelate from LL-2,6-diaminopimelate
Step 1 of 1: diaminopimelate epimerase (EC 5.1.1.7). Genes: dapF (C5748_07530, A0A2S9IV62)
  (2S,6S)-2,6-diaminopimelate = meso-2,6-diaminopimelate [RHEA:15393]

Sub-pathway: L-lysine from DL-2,6-diaminopimelate
Step 1 of 1: diaminopimelate decarboxylase (EC 4.1.1.20). Genes: lysA (C5748_24285, A0A2S9IKD5)
  meso-2,6-diaminopimelate + H(+) = L-lysine + CO2 [RHEA:15101]

Pathway: L-lysine biosynthesis via DAP pathway (amino-acid biosynthesis) in Phyllobacterium phragmitis.
